FMN biosynthesis in Legionella parisiensis

Class: Cofactor biosynthesis. Proteins placed by automatic annotation (unreviewed entries).

Sub-pathway: FMN from riboflavin (ATP route)
Step 1 of 1: riboflavin kinase (EC 2.7.1.26); FAD synthase (EC 2.7.7.2). Genes: ribF (lpari_01067, A0A1E5JTP3)
  riboflavin + ATP = FMN + ADP + H(+) [RHEA:14357]
  FMN + ATP + H(+) = FAD + diphosphate [RHEA:17237]
